One subsystem of EMBL GEMs Streptococcus pseudoporcinus LQ 940 04, a genome-scale metabolic model of Streptococcus pseudoporcinus LQ 940 04: 10 reactions and 3 genes.
The model file names no subsystems; reactions are grouped by the subsystem or pathway that their identifiers have in BiGG, VMH, KEGG or MetaCyc, so a group may be only a fragment of its pathway.

1. 3  nucleotidase  3  AMP, EC 3.1.3.6
   H2O + 3'-AMP => Adenosine + Phosphate  (cytosol)
   Genes: EL147_RS04570 [WP_007895292_1]

2. 3  nucleotidase  3  UMP, EC 3.1.3.6
   H2O + 3'-UMP => Phosphate + Uridine  (cytosol)
   Genes: EL147_RS04570 [WP_007895292_1]

3. 3  nucleotidase  3  cMP, EC 3.1.3.6
   H2O + 3'-cmp => Cytidine + Phosphate  (cytosol)
   Genes: EL147_RS04570 [WP_007895292_1]

4. 3  nucleotidase  guanosine 3  phosphate, EC 3.1.3.6
   H2O + 3'-GMP => Guanosine + Phosphate  (cytosol)
   Genes: EL147_RS04570 [WP_007895292_1]

5. Deoxycytidine kinase, EC 2.7.1.145, 2.7.1.213, 2.7.1.74
   ATP + Deoxycytidine => ADP + DCMP + H+  (cytosol)
   Genes: EL147_RS05240 [WP_007895671_1]

6. NAD kinase  GTP, EC 2.7.1.23
   GTP + NAD+ => GDP + H+ + NADP+  (cytosol)
   Genes: EL147_RS00875 [WP_007891457_1]

7. NAD kinase  dATP, EC 2.7.1.23
   DATP + NAD+ => DADP + H+ + NADP+  (cytosol)
   Genes: EL147_RS00875 [WP_007891457_1]

8. NAD kinase  dGTP, EC 2.7.1.23
   DGTP + NAD+ => DGDP + H+ + NADP+  (cytosol)
   Genes: EL147_RS00875 [WP_007891457_1]

9. NAD kinase  dCTP, EC 2.7.1.23
   DCTP + NAD+ => DCDP + H+ + NADP+  (cytosol)
   Genes: EL147_RS00875 [WP_007891457_1]

10. NAD kinase  dTTP, EC 2.7.1.23
   DTTP + NAD+ => DTDP + H+ + NADP+  (cytosol)
   Genes: EL147_RS00875 [WP_007891457_1]

Genes: EL147_RS04570, EL147_RS05240, EL147_RS00875

Subsystem: Nucleotides and nucleic acids